Organism: Zea mays B73
Source: MaizeGDB_E2P2_B73 E2P2 pathway table (computationally predicted pathway/genome database)
The source copy stores no step order; order and directions below are inferred from shared metabolites.

Steps:
1. cyanidin + UDP-α-D-glucose => cyanidin-3-O-β-D-glucoside + UDP + H+ (EC 2.4.1.115)
   enzyme: anthocyanidin 3-O-glucosyltransferase, encoded by Zm00001eb107750, Zm00001eb196630, Zm00001eb240520, Zm00001eb322260, Zm00001eb374230
2. cyanidin-3-O-β-D-glucoside + UDP-α-D-glucose => cyanidin 3,5-di-O-β-D-glucoside + UDP (EC 2.4.1.298)
   enzyme: anthocyanidin 3-O-glucoside 5-O-glucosyltransferase, encoded by Zm00001eb196550, Zm00001eb386000
3. (E)-4-coumaroyl-CoA + cyanidin-3-O-β-D-glucoside => cyanidin 3-(p-coumaroyl)-glucoside + coenzyme A (EC 2.3.1.215)
   enzyme: anthocyanidin 3-O-glucoside 6''-O-acyltransferase, encoded by Zm00001eb270530
   follows step 1

Genes (8): Zm00001eb107750, Zm00001eb196630, Zm00001eb240520, Zm00001eb322260, Zm00001eb374230, Zm00001eb196550, Zm00001eb386000, Zm00001eb270530

The pathway described above is: superpathway of anthocyanin biosynthesis (from cyanidin and cyanidin 3-O-glucoside)

Identifier: PWY-5313
Pathway class: Anthocyanin Biosynthesis
Linked pathways: cyanidin -> anthocyanin biosynthesis
Evidence in the reference record: author statement

Summary (from the reference record of this pathway):
General background: The superpathway of anthocyanin biosynthesis that originates from cyanidin and cyanidin 3-O-glucoside comprises the formation of compounds such as rose anthocyanin, anthocyanidin sophoroside and shisonin. Those anthocyanins are flower pigments that contribute to a wide variation of colors in many species representing various structures that range from simple anthocyanin diglucosides to more complex polyacylated anthocyanins. Rose anthocyanins are based on the simple structure of cyanidin 3,5-diglucoside. This anthocyanin is obviously potent enough to provide the wide spectrum of colors found in roses. Like the anthocyanidin 3-glucoside in other plants (compare anthocyanin biosynthesis, anthocyanin biosynthesis (delphinidin 3-O-glucoside)) the anthocyanidin 3,5-diglucoside constitutes the first stable anthocyanin in roses and contributes to its solubility in the vacuole [PMID 11960739]. Insofar the pathway described here is unique to the rose family. Antocyanidins often occur as sophoroside, i.e. a diglucoside that consists of glucose attached to the 2''-O-position of the 3-O-glucose moiety of anthocyanidins. The anthocyanidin that confers the bright blue color to Ipomoea nil (a member of the Convolvulacea) is a sophoroside that forms a complex with several caffeoyl residues, known as Wedding Bells Anthocyanin (HBA). Reddish-brown flowers of dusky mutants of Ipomoea nil contain Heavenly Blue Antocyanin (WBA) representing the most favorite flower hue for Japanese floriculturists [PMID 15842621]. Shisonin, a mono-malonylated anthocyanin, has been found in high amounts in Labiatae. Together with the bi-malonylated anthocyanin salvianin (salvianin biosynthesis) shisonin constitutes a major flower pigment in that genus [PMID 11809447]. Both anthocyanins occur predominantly in different species, i.e. shisonin in Perilla [PMID 12590125] and salvianin in Salvia and share key enzymatic steps of their respective biosyntheses comprising glucosylation and aromatic and aliphatic acylation. About the pathways: Rose anthocyanin The formation of cyanidin 3,5-diglucoside in roses is catalyzed by a distinctive enzyme that is able to glucosylate both the flavonoid A-ring 5-O-position and the 3-O-position of the flavonoid C-ring. In contrast to the two single glucosyltransferases involved in the generation of anthocyanin 3,5-diglucoside in other plants this unique enzyme possesses both catalytic activities and also changes the order of glucosylation [PMID 15944692]. The first intermediate in this pathway is the unstable anthocyanidin-5-O-glucoside which is subsequently further glucosylated to form the stable cyanidin 3,5-diglucoside. Anthocyanin sophoroside The crucial step in the formation of anthocyanidin sophoroside as precursors for HBA and WBA in Ipomoea is catalyzed by the anthocyanidin 3-O-glucoside 2-O''-glucosyltransferase (3GGT). The enzyme adds glucose to anthocyanidin 3-glucosides at the 2''-O-position of the glucose moiety forming the corresponding sophorosides. Although the enzyme accepts all three major anthocyanidin 3-O-glucoside, anthocyanidin 3,5-diglucoside are not suitable substrates for the 3GGT [PMID 15842621]. Shisonin The formation of shisonin, the precursor for the aliphatic acylation with malonyl-CoA to form malonylshisonin is carried out by 3-aromatic acylation of cyanindin 3-O-glucoside with p-coumaric acid [PMID 10845463] followed by the 5-O-glucosylation of the anthocyanin. The exact biosynthetic route towards shisonin is still a matter of debate and the actual succession of 5-O-glucosylation and 3-O-acylation remains to be demonstrated. The anthocyanin-5-O-glucoside-6'''-O-malonyltransferase [PMID 12578391] that produces malonylshisonin expresses a high affinity towards both pelargonidin (salvianin biosynthesis) and cyanidin (shisonin biosynthesis) derived anthocyanidin intermediates forming the corresponding aromatic and aliphatic acylated compounds.
